Protein homeostasis > ubiquitin-proteasome system > ubiquitin-fold protein conjugation > Cullin-based ubiquitylation complexes > CUL3-BTB E3 ubiquitin ligase complexes > BTB/POZ substrate adaptor activities > substrate adaptor (AHT)
Vanilla planifolia, MapMan bin assignment (PLAZA 5.0)

Identifier: 19.2.2.8.2.2.7
Parent bin: Protein homeostasis > ubiquitin-proteasome system > ubiquitin-fold protein conjugation > Cullin-based ubiquitylation complexes > CUL3-BTB E3 ubiquitin ligase complexes > BTB/POZ substrate adaptor activities

Genes assigned to this bin (2):
- HPP92_003126
- HPP92_019701
